CMP-3-deoxy-D-manno-octulosonate biosynthesis in Leptospira kanakyensis

Class: Nucleotide-sugar biosynthesis. Proteins placed by automatic annotation (unreviewed entries).

Sub-pathway: CMP-3-deoxy-D-manno-octulosonate from 3-deoxy-D-manno-octulosonate and CTP
Step 1 of 1: 3-deoxy-manno-octulosonate cytidylyltransferase (EC 2.7.7.38). Genes: kdsB (EHQ18_12805, A0A6N4QB33)
  3-deoxy-alpha-D-manno-oct-2-ulosonate + CTP = CMP-3-deoxy-beta-D-manno-octulosonate + diphosphate [RHEA:23448]
